Pyridoxal phosphate biosynthesis in Pedobacter heparinus DSM 2366

Genome GCF_000023825.1 (Bacteroidota); 5 of 8 orthologous groups present.

- PdxB, 4-phosphoerythronate dehydrogenase (COG1052; EC 1.1.1.290): PHEP_RS08395 (WP_015807503.1, 333 aa), PHEP_RS12345 (WP_015808307.1, 158 aa)
- dxs, Deoxyxylulose-5-phosphate synthase (COG1154; EC 2.2.1.7): PHEP_RS19250 (WP_015809660.1, 642 aa)
- pdxA, 4-hydroxy-L-threonine phosphate dehydrogenase PdxA (COG1995; EC 1.1.1.262): PHEP_RS02620 (WP_012780700.1, 344 aa), PHEP_RS19025 (WP_015809613.1, 359 aa)
- pdxJ, Pyridoxine 5'-phosphate synthase PdxJ (COG0854; EC 2.6.99.2): PHEP_RS18345 (WP_015809477.1, 240 aa)
- pdxH, Pyridoxine/pyridoxamine 5'-phosphate oxidase (COG0259; EC 1.4.3.5): PHEP_RS09430 (WP_143715849.1, 216 aa)
Not found in this genome: pdxK (COG2240), SNZ1 (COG0214), SNZ2 (COG0311)
